Protoheme biosynthesis in Herbiconiux flava

Class: Porphyrin-containing compound metabolism. Proteins placed by automatic annotation (unreviewed entries).

Member: coproporphyrin ferrochelatase (EC 4.99.1.9). Genes: cpfC (BJ984_000811, A0A852SJR5)
  Fe-coproporphyrin III + 2 H(+) = coproporphyrin III + Fe(2+) [RHEA:49572]
